L-proline biosynthesis in Mus musculus

Class: Amino-acid biosynthesis. Proteins placed by automatic annotation (unreviewed entries).

Sub-pathway: L-glutamate 5-semialdehyde from L-glutamate
Step 2 of 2: glutamate-5-semialdehyde dehydrogenase (EC 1.2.1.41); glutamate 5-kinase (EC 2.7.2.11). Genes: Aldh18a1 (Q3TWN8)
  L-glutamate 5-semialdehyde + phosphate + NADP(+) = L-glutamyl 5-phosphate + NADPH + H(+) [RHEA:19541]
  L-glutamate + ATP = L-glutamyl 5-phosphate + ADP [RHEA:14877]

Sub-pathway: L-glutamate 5-semialdehyde from L-ornithine
Step 1 of 1: ornithine aminotransferase (EC 2.6.1.13). Genes: Oat (Q3TG75)
  a 2-oxocarboxylate + L-ornithine = L-glutamate 5-semialdehyde + an L-alpha-amino acid [RHEA:13877]
  L-ornithine + 2-oxoglutarate = L-glutamate 5-semialdehyde + L-glutamate [RHEA:25160]

Sub-pathway: L-proline from L-glutamate 5-semialdehyde
Step 1 of 1: pyrroline-5-carboxylate reductase (EC 1.5.1.2). Genes: Pycr2 (Q3TJ21), Pycr1 (Q3UTR5)
  L-proline + NAD(+) = (S)-1-pyrroline-5-carboxylate + NADH + 2 H(+) [RHEA:14105]
  L-proline + NADP(+) = (S)-1-pyrroline-5-carboxylate + NADPH + 2 H(+) [RHEA:14109]
Step 1 of 1: pyrroline-5-carboxylate reductase (EC 1.5.1.2). Genes: Pycr1 (A2ABZ2), Pycr2 (Q3TMZ1)
  L-proline + NADP(+) = (S)-1-pyrroline-5-carboxylate + NADPH + 2 H(+) [RHEA:14109]
  L-proline + NAD(+) = (S)-1-pyrroline-5-carboxylate + NADH + 2 H(+) [RHEA:14105]

Not placed at a step:
Other members. Genes: Pycr1 (A2ABZ0)
